One subsystem of EMBL GEMs Rhodospirillum rubrum ATCC 11170, a genome-scale metabolic model of Rhodospirillum rubrum ATCC 11170: 6 reactions and 4 genes.
The model file names no subsystems; reactions are grouped by the subsystem or pathway that their identifiers have in BiGG, VMH, KEGG or MetaCyc, so a group may be only a fragment of its pathway.

1. Acyl Carrier Protein Synthase, EC 3.6.1.-
   Coenzyme A + H2O => 2 H+ + Pantetheine 4'-phosphate + Adenosine 3',5'-bisphosphate  (cytosol)
   Genes: YP_425459.1

2. Oxygen Independent coproporphyrinogen-III oxidase
   2 S-Adenosyl-L-methionine + Coproporphyrinogen III + 2 Nicotinamide adenine dinucleotide phosphate - reduced + 2 Ferredoxin (oxidized form 4:2) => 2 CO2 + 2 5'-Deoxyadenosine + 2 H+ + 2 L-Methionine + 2 Nicotinamide adenine dinucleotide phosphate + Protoporphyrinogen IX + 2 Ferredoxin (reduced form 4:2)  (cytosol)
   Genes: YP_428720.1

3. Hydroxymethylpyrimidine kinase (CTP)
   4-Amino-5-hydroxymethyl-2-methylpyrimidine + CTP => 4-Amino-2-methyl-5-phosphomethylpyrimidine + CDP + H+  (cytosol)
   Genes: YP_426190.1

4. Hydroxymethylpyrimidine kinase (UTP)
   4-Amino-5-hydroxymethyl-2-methylpyrimidine + UTP => 4-Amino-2-methyl-5-phosphomethylpyrimidine + H+ + UDP  (cytosol)
   Genes: YP_426190.1

5. Hydroxymethylpyrimidine kinase (GTP)
   4-Amino-5-hydroxymethyl-2-methylpyrimidine + GTP => 4-Amino-2-methyl-5-phosphomethylpyrimidine + GDP + H+  (cytosol)
   Genes: YP_426190.1

6. Phosphopantothenate-cysteine ligase, EC 6.3.2.5
   D-4'-Phosphopantothenate + CTP + L-Cysteine => N-((R)-4-Phosphopantothenoyl)-L-cysteine + CDP + H+ + Phosphate  (cytosol)
   Genes: YP_428877.1

Subsystem: Vitamins and Cofactor Biosynthesis